Secondary metabolism > terpenoids > carotenoid biosynthesis > apocarotenoids > zaxinone synthase (ZAS)
Cucumis sativus L., MapMan bin assignment (PLAZA 5.0)

Identifier: 9.1.6.3.3
Parent bin: Secondary metabolism > terpenoids > carotenoid biosynthesis > apocarotenoids

Genes assigned to this bin (1):
- CsaV3_3G048570
